Protein biosynthesis > aminoacyl-tRNA synthetase activities > glutamyl-tRNA-dependent amidotransferase complex > component GatC
Arabidopsis thaliana, MapMan bin assignment (MapMan store resource 532)

Identifier: 17.2.8.3
Parent bin: Protein biosynthesis > aminoacyl-tRNA synthetase activities > glutamyl-tRNA-dependent amidotransferase complex

Genes assigned to this bin (1):
- AT4G32915 (glutamyl-tRNA(Gln) amidotransferase subunit C)
